Pathway: Riboflavin metabolism - Mycosarcoma maydis
KEGG pathway uma00740
Organism: Mycosarcoma maydis (Eukaryotes > Fungi > Basidiomycetes > Ustilaginomycetes)
Genes are placed on KEGG's reference pathway by orthology. The organism may not use every step.
Only part of this genome's gene assignments is listed here.
Class: Metabolism > Metabolism of cofactors and vitamins

Riboflavin biosynthesis, fungi, GTP => riboflavin/FMN/FAD (module M00911, partly present)
Step 1: GTP => 2,5-Diamino-6-(5-phospho-D-ribosylamino)pyrimidin-4(3H)-one. GTP + 4 H2O <=> Formate + 2,5-Diamino-6-(5-phospho-D-ribosylamino)pyrimidin-4(3H)-one + 2 Orthophosphate (R00425, EC 3.5.4.25). Catalysed by GTP cyclohydrolase II: UMAG_04826.
Step 2: 2,5-Diamino-6-(5-phospho-D-ribosylamino)pyrimidin-4(3H)-one => 2,5-Diamino-6-(5-phospho-D-ribitylamino)pyrimidin-4(3H)-one. 2,5-Diamino-6-(5-phospho-D-ribosylamino)pyrimidin-4(3H)-one + NADH + H+ <=> 2,5-Diamino-6-(5-phospho-D-ribitylamino)pyrimidin-4(3H)-one + NAD+ (R09375, EC 1.1.1.302). Catalysed by 2,5-diamino-6-(ribosylamino)-4(3H)-pyrimidinone 5'-phosphate reductase: UMAG_06022. Alternatively: 2,5-Diamino-6-(5-phospho-D-ribosylamino)pyrimidin-4(3H)-one + NADPH + H+ <=> 2,5-Diamino-6-(5-phospho-D-ribitylamino)pyrimidin-4(3H)-one + NADP+ (R09376, EC 1.1.1.302). Catalysed by 2,5-diamino-6-(ribosylamino)-4(3H)-pyrimidinone 5'-phosphate reductase: UMAG_06022.
Step 3: 2,5-Diamino-6-(5-phospho-D-ribitylamino)pyrimidin-4(3H)-one => 5-Amino-6-(5'-phospho-D-ribitylamino)uracil. Reaction R09377.
Step 4: 5-Amino-6-(5'-phospho-D-ribitylamino)uracil => 5-Amino-6-(1-D-ribitylamino)uracil. Reaction R07280.
Step 5: New starting compound: D-Ribulose 5-phosphate => L-3,4-Dihydroxybutan-2-one 4-phosphate. D-Ribulose 5-phosphate <=> L-3,4-Dihydroxybutan-2-one 4-phosphate + Formate (R07281, EC 4.1.99.12). Catalysed by 3,4-dihydroxy 2-butanone 4-phosphate synthase: UMAG_06236.
Step 6: 5-Amino-6-(1-D-ribitylamino)uracil + L-3,4-Dihydroxybutan-2-one 4-phosphate => 6,7-Dimethyl-8-(D-ribityl)lumazine. 5-Amino-6-(1-D-ribitylamino)uracil + L-3,4-Dihydroxybutan-2-one 4-phosphate <=> 6,7-Dimethyl-8-(D-ribityl)lumazine + 2 H2O + Orthophosphate (R04457, EC 2.5.1.78). Catalysed by 6,7-dimethyl-8-ribityllumazine synthase: UMAG_10373.
Step 7: 6,7-Dimethyl-8-(D-ribityl)lumazine => Riboflavin. 2 6,7-Dimethyl-8-(D-ribityl)lumazine <=> Riboflavin + 5-Amino-6-(1-D-ribitylamino)uracil (R00066, EC 2.5.1.9). Catalysed by riboflavin synthase: UMAG_11363.
Step 8: Riboflavin => FMN. ATP + Riboflavin <=> ADP + FMN (R00549, EC 2.7.1.26). Catalysed by riboflavin kinase: UMAG_11141.
Step 9: FMN => FAD. ATP + FMN <=> Diphosphate + FAD (R00161, EC 2.7.7.2). Catalysed by FAD synthetase: UMAG_03965.

Further reactions
- FMN => Riboflavin. FMN + H2O <=> Riboflavin + Orthophosphate (R00548, EC 3.1.3.2). Catalysed by acid phosphatase: UMAG_01827, UMAG_06428; low molecular weight phosphotyrosine protein phosphatase: UMAG_02069.
- Dimethylallyl diphosphate => Dimethylallyl phosphate. Dimethylallyl diphosphate + H2O <=> Dimethylallyl phosphate + Orthophosphate (R12896, EC 3.6.1.-). Catalysed by ADP-ribose diphosphatase: UMAG_10872.
